# Exopolysaccharide biosynthesis - Comamonas aquatica
KEGG pathway caqt00543
Organism: Comamonas aquatica (Prokaryotes > Bacteria > Betaproteobacteria > Comamonas)
The steps and any description are KEGG's general ones. This genome's genes are matched to them by orthology.
Class: Metabolism > Glycan biosynthesis and metabolism

Extracellular polysaccharides or exopolysaccharides (EPS) are diverse macromolecules synthesized by microorganisms and secreted into the surrounding environment. Major parts of biofilms for bacterial communities are formed by exopolysaccharides, such as colonic acid, alginate, Psl polysaccharide, poly-N-acetyl-glucosamine and vibrio polysaccharide. Other examples of EPSs include amylovoran and stewartan in plant-pathogenic bacteria, as well as industrially used xanthan.

Genes
  KAQ61_02055: serine acetyltransferase [K00640; EC 2.3.1.30]
  cysE (KAQ61_03555): serine O-acetyltransferase [K00640; EC 2.3.1.30]
